pentose phosphate pathway (non-oxidative branch)

Organism: Triticum urartu
Source: WheataCyc enzyme list, placed on PMN pathways by enzyme name (computationally predicted pathway/genome database)

Reactions in order:
1. D-ribulose 5-phosphate <=> D-xylulose 5-phosphate (EC 5.1.3.1; RIBULP3EPIM-RXN)
   enzyme: ribulose-phosphate 3-epimerase, encoded by TuG1812G0500003112.01, TuG1812G0400003248.01
2. D-ribulose 5-phosphate <=> D-ribose 5-phosphate (EC 5.3.1.6; RIB5PISOM-RXN)
   enzyme: ribose-5-phosphate isomerase, encoded by TuG1812G0600000652.01, TuG1812S0002252400.01, TuG1812G0200002385.01
3. D-ribose 5-phosphate + D-xylulose 5-phosphate <=> D-sedoheptulose 7-phosphate + D-glyceraldehyde 3-phosphate (EC 2.2.1.1; 1TRANSKETO-RXN)
   enzyme: transketolase, encoded by TuG1812G0200000774.01, TuG1812G0700000770.01
   follows step 1
4. D-sedoheptulose 7-phosphate + D-glyceraldehyde 3-phosphate <=> β-D-fructofuranose 6-phosphate + D-erythrose 4-phosphate (EC 2.2.1.2; TRANSALDOL-RXN)
   enzyme: transaldolase, encoded by TuG1812G0700003273.01, TuG1812G0300004741.01
5. D-erythrose 4-phosphate + D-xylulose 5-phosphate <=> β-D-fructofuranose 6-phosphate + D-glyceraldehyde 3-phosphate (EC 2.2.1.1; 2TRANSKETO-RXN)
   enzyme: transketolase, encoded by TuG1812G0200000774.01, TuG1812G0700000770.01

Genes (9): TuG1812G0500003112.01, TuG1812G0400003248.01, TuG1812G0600000652.01, TuG1812S0002252400.01, TuG1812G0200002385.01, TuG1812G0200000774.01, TuG1812G0700000770.01, TuG1812G0700003273.01, TuG1812G0300004741.01

Identifier: NONOXIPENT-PWY
Pathway class: Pentose Phosphate Pathways
Part of: pentose phosphate pathway
Linked pathways: D-ribulose 5-phosphate -> pentose phosphate pathway (oxidative branch) I
Evidence in the reference record: experimental

Summary (from the reference record of this pathway):
General Information: The pentose phosphate pathway is an alternative way of oxidizing glucose. This oxidation is coupled with NADPH synthesis. The pathway has two primary reaction sequences: the pentose phosphate pathway (oxidative branch) I and the pentose phosphate pathway (non-oxidative branch). In the former, β-D-glucose 6-phosphate is oxidized to D-ribulose 5-phosphate; this step is the source of reducing equivalents for biosynthesis reactions in the shape of NADPH. The subsequent non-oxidative portion (the branch represented here) represents a series of transaldolase and transketolase reactions, in which D-ribulose 5-phosphate is converted into β-D-fructofuranose 6-phosphate and D-glyceraldehyde 3-phosphate. As a result this pathway is a source of reducing power and is also important for the conversion of hexoses to pentoses. This pathway is usually understood to be cytosolic. However, it was shown in spinach that the complete set of pentose phosphate pathway enzymes could be found in the chloroplasts of leaf cells, whereas only enzymes covering the first two steps of the pathway could be found in the cytosol [PMID 12228497]. Additional information on the pathway and its enzymatic regulation can be found in.
